# Protein translocation > peroxisome > importomer translocation system > cargo-receptor system > component Pex5

Organism: Glycine max
Source: MapMan bin assignment (MapMan store resource 533)

Genes assigned to this bin (2):
- LOC100527272 (TPR repeat superfamily protein)
- LOC100789878 (peroxisome biogenesis protein 5)

Identifier: 23.4.1.1.1
Parent bin: Protein translocation > peroxisome > importomer translocation system > cargo-receptor system
